One subsystem of EMBL GEMs Domibacillus tundrae PAMC 80007, a genome-scale metabolic model of Domibacillus tundrae PAMC 80007: 3 reactions and 4 genes.
The model file names no subsystems; reactions are grouped by the subsystem or pathway that their identifiers have in BiGG, VMH, KEGG or MetaCyc, so a group may be only a fragment of its pathway.

1. 2-oxoglutarate synthase (rev), EC 1.2.7.3
   2-Oxoglutarate + CoA + H+ + Oxidized ferredoxin => CO2 + Succinyl-CoA + Reduced ferredoxin  (cytosol)
   Genes: WP_046179256.1 and WP_046179257.1

2. Pyruvate carboxylase, EC 6.4.1.1
   ATP + Bicarbonate + Pyruvate => ADP + H+ + Oxaloacetate + Phosphate  (cytosol)
   Genes: WP_046179678.1

3. Pyruvate dehydrogenase (dihydrolipoamide dehydrogenase) reversible, EC 1.8.1.4
   NAD+ + Dihydrolipoamide => H+ + NADH + Lipoamide  (cytosol)
   Genes: WP_046179693.1

Genes: WP_046179256.1, WP_046179257.1, WP_046179678.1, WP_046179693.1

Subsystem: TCA cycle